One subsystem of AGORA2 Desulfitobacterium hafniense DP7, a genome-scale metabolic model of Desulfitobacterium hafniense DP7, version 2.01: 14 reactions and 10 genes.

1. 1-deoxy-D-xylulose 5-phosphate synthase, EC 4.1.3.37
   Glyceraldehyde 3-phosphate + H+ + Pyruvate => CO2 + 1-deoxy-D-xylulose 5-phosphate  (cytosol)
   Genes: HMPREF0322_RS07710
   MetaNetX MNXR55306

2. 1-deoxy-D-xylulose reductoisomerase, reversible, EC 1.1.1.267
   1-deoxy-D-xylulose 5-phosphate + H+ + NADPH <=> 2-C-methyl-D-erythritol 4-phosphate + NADP+  (cytosol)
   Genes: HMPREF0322_RS06890
   MetaNetX MNXR1818

3. 2-C-methyl-D-erythritol 4-phosphate cytidylyltransferase, EC 2.7.7.60
   2-C-methyl-D-erythritol 4-phosphate + CTP + H+ => 4-(cytidine 5-diphospho)-2-C-methyl-D-erythritol + Diphosphate  (cytosol)
   Genes: HMPREF0322_RS05965
   MetaNetX MNXR69431

4. 4-(cytidine 5-diphospho)-2-C-methyl-D-erythritol kinase, EC 2.7.1.148
   4-(cytidine 5-diphospho)-2-C-methyl-D-erythritol + ATP => 2-phospho-4-(cytidine 5-diphospho)-2-C-methyl-D-erythritol + ADP + H+  (cytosol)
   Genes: HMPREF0322_RS17720
   MetaNetX MNXR1102

5. 2-C-methyl-D-erythritol 2,4-cyclodiphosphate synthase, EC 4.6.1.12
   2-phospho-4-(cytidine 5-diphospho)-2-C-methyl-D-erythritol => 2-C-methyl-D-erythritol 2,4-cyclodiphosphate + CMP  (cytosol)
   Genes: HMPREF0322_RS05960
   MetaNetX MNXR3474

6. 2C-methyl-D-erythritol 2,4 cyclodiphosphate dehydratase, EC 1.17.7.1
   2-C-methyl-D-erythritol 2,4-cyclodiphosphate + NADH => 1-hydroxy-2-methyl-2-(E)-butenyl 4-diphosphate + H2O + NAD+  (cytosol)
   Genes: HMPREF0322_RS06880
   MetaNetX MNXR55700

7. 1-hydroxy-2-methyl-2-(E)-butenyl 4-diphosphate reductase (dmpp), EC 1.17.1.2
   1-hydroxy-2-methyl-2-(E)-butenyl 4-diphosphate + H+ + NADH => Dimethylallyl diphosphate + H2O + NAD+  (cytosol)
   Genes: HMPREF0322_RS08185
   MetaNetX MNXR68731

8. 4-hydroxy-3-methylbut-2-enyl diphosphate reductase (NADP), reversible, EC 1.17.1.2
   1-hydroxy-2-methyl-2-(E)-butenyl 4-diphosphate + H+ + NADPH <=> Dimethylallyl diphosphate + H2O + NADP+  (cytosol)
   Genes: HMPREF0322_RS08185
   MetaNetX MNXR71767

9. 1-hydroxy-2-methyl-2-(E)-butenyl 4-diphosphate reductase (ipdp), EC 1.17.1.2
   1-hydroxy-2-methyl-2-(E)-butenyl 4-diphosphate + H+ + NADH => H2O + Isopentenyl diphosphate + NAD+  (cytosol)
   Genes: HMPREF0322_RS08185
   MetaNetX MNXR55660

10. geranylgeranyltranstransferase, EC 2.5.1.81
   2-trans,6-trans,10-trans-geranylgeranyl diphosphate(3-) + Isopentenyl diphosphate => all-trans-Pentaprenyl diphosphate + Diphosphate  (cytosol)
   Genes: (HMPREF0322_RS08310 or HMPREF0322_RS08405) or HMPREF0322_RS23445
   MetaNetX MNXR71442

11. trans-pentaprenyltranstransferase, EC 2.5.1.90
   Isopentenyl diphosphate + all-trans-Pentaprenyl diphosphate => all-trans-Hexaprenyl diphosphate + Diphosphate  (cytosol)
   Genes: (HMPREF0322_RS08405 or HMPREF0322_RS08310) or HMPREF0322_RS23445
   MetaNetX MNXR74519

12. trans-hexaprenyltranstransferase, EC 2.5.1.30
   all-trans-Hexaprenyl diphosphate + Isopentenyl diphosphate => all-trans-Heptaprenyl diphosphate + Diphosphate  (cytosol)
   Genes: HMPREF0322_RS23445 and (HMPREF0322_RS08310 or HMPREF0322_RS08405)
   MetaNetX MNXR69238

13. all-trans-Heptaprenyltransferase, EC 2.5.1.90
   all-trans-Heptaprenyl diphosphate + Isopentenyl diphosphate => all-trans-Octaprenyl diphosphate + Diphosphate  (cytosol)
   MetaNetX MNXR74518

14. isopentenyl-diphosphateNAD(P)+ oxidoreductase, EC 1.17.1.2
   1-hydroxy-2-methyl-2-(E)-butenyl 4-diphosphate + H+ + NADPH => H2O + Isopentenyl diphosphate + NADP+  (cytosol)
   Genes: HMPREF0322_RS08185
   MetaNetX MNXR57060

Subsystem: Terpenoid backbone biosynthesis